# Diterpenoid biosynthesis - Oryza sativa japonica (Japanese rice)
KEGG pathway osa00904
Organism: Oryza sativa japonica (Japanese rice) (Eukaryotes > Plants > Monocots > Grass family)
Derived from the reference map by orthology, which does not show that the pathway is active here.
Class: Metabolism > Metabolism of terpenoids and polyketides

Gibberellin A12 biosynthesis, plants, GAPP => GA12 (module M00927, complete in this genome)
1. Geranylgeranyl diphosphate <=> ent-Copalyl diphosphate (R02068, EC 5.5.1.13). Catalysed by ent-copalyl diphosphate synthase: CPS1 (4329013), CPS2 (9266189).
2. ent-Copalyl diphosphate => ent-Kaurene. ent-Copalyl diphosphate <=> ent-Kaurene + Diphosphate (R05092, EC 4.2.3.19). Catalysed by ent-kaurene synthase: ks1 (4336960).
3. ent-Kaurene => Kaur-16-en-18-ol. ent-Kaurene + [Reduced NADPH---hemoprotein reductase] + Oxygen <=> Kaur-16-en-18-ol + [Oxidized NADPH---hemoprotein reductase] + H2O (R06291, EC 1.14.14.86). Catalysed by ent-kaurene oxidase: CYP701A19 (112936021), CYP701A19 (4341347), 9269379.
4. Kaur-16-en-18-ol => Kaur-16-en-18-al. Kaur-16-en-18-ol + [Reduced NADPH---hemoprotein reductase] + Oxygen <=> Kaur-16-en-18-al + [Oxidized NADPH---hemoprotein reductase] + 2 H2O (R06292, EC 1.14.14.86). Catalysed by ent-kaurene oxidase: CYP701A19, 9269379.
5. Kaur-16-en-18-al => Kaur-16-en-18-oic acid. Kaur-16-en-18-al + [Reduced NADPH---hemoprotein reductase] + Oxygen <=> Kaur-16-en-18-oic acid + [Oxidized NADPH---hemoprotein reductase] + H2O (R06293, EC 1.14.14.86). Catalysed by ent-kaurene oxidase: CYP701A19, 9269379.
6. Kaur-16-en-18-oic acid => ent-7alpha-Hydroxykaur-16-en-19-oic acid. Kaur-16-en-18-oic acid + [Reduced NADPH---hemoprotein reductase] + Oxygen <=> ent-7alpha-Hydroxykaur-16-en-19-oic acid + [Oxidized NADPH---hemoprotein reductase] + H2O (R06294, EC 1.14.14.107). Catalysed by ent-kaurenoic acid monooxygenase: CYP88A5 (4339885).
7. ent-7alpha-Hydroxykaur-16-en-19-oic acid => Gibberellin A12 aldehyde. ent-7alpha-Hydroxykaur-16-en-19-oic acid + [Reduced NADPH---hemoprotein reductase] + Oxygen <=> Gibberellin A12 aldehyde + [Oxidized NADPH---hemoprotein reductase] + 2 H2O (R06295, EC 1.14.14.107). Catalysed by ent-kaurenoic acid monooxygenase: CYP88A5.
8. Gibberellin A12 aldehyde => Gibberellin A12. Gibberellin A12 aldehyde + [Reduced NADPH---hemoprotein reductase] + Oxygen <=> Gibberellin A12 + [Oxidized NADPH---hemoprotein reductase] + H2O (R06297, EC 1.14.14.107). Catalysed by ent-kaurenoic acid monooxygenase: CYP88A5.

Gibberellin A4/A1 biosynthesis, plants, GA12/GA53 => GA4/GA1 (module M00928, complete in this genome)
1. Gibberellin A12 => Gibberellin A15 open lactone. Gibberellin A12 + 2-Oxoglutarate + Oxygen <=> Gibberellin A15 open lactone + Succinate + CO2 (R06322, EC 1.14.11.12). Catalysed by gibberellin-44 dioxygenase: 20ox2 (4325003), 4334841, 9269090.
2. Gibberellin A15 open lactone => Gibberellin A24. Gibberellin A15 open lactone + 2-Oxoglutarate + Oxygen <=> Gibberellin A24 + Succinate + CO2 + H2O (R06323, EC 1.14.11.12). Catalysed by gibberellin-44 dioxygenase: 20ox2, 4334841, 9269090.
3. Gibberellin A24 => Gibberellin A9. Gibberellin A24 <=> Gibberellin A9 + CO2 (R06326, EC 1.14.11.12). Catalysed by gibberellin-44 dioxygenase: 20ox2, 4334841, 9269090.
4. Gibberellin A9 => Gibberellin A4. Gibberellin A9 + 2-Oxoglutarate + Oxygen <=> Gibberellin A4 + Succinate + CO2 (R06336, EC 1.14.11.15). Catalysed by gibberellin 3beta-dioxygenase: 4323864, 4337968.
5. New starting compound: Gibberellin A53 => Gibberellin A44 diacid. Gibberellin A53 + 2-Oxoglutarate + Oxygen <=> Gibberellin A44 diacid + Succinate + CO2 (R05097, EC 1.14.11.12). Catalysed by gibberellin-44 dioxygenase: 20ox2, 4334841, 9269090.
6. Gibberellin A44 diacid => Gibberellin A19. Gibberellin A44 diacid + 2-Oxoglutarate + Oxygen <=> Gibberellin A19 + Succinate + CO2 + H2O (R03806, EC 1.14.11.12). Catalysed by gibberellin-44 dioxygenase: 20ox2, 4334841, 9269090.
7. Gibberellin A19 => Gibberellin A20. Gibberellin A19 + 2 2-Oxoglutarate + 2 Oxygen <=> Gibberellin A20 + 3 CO2 + 2 Succinate + H2O (R03807, EC 1.14.11.12). Catalysed by gibberellin-44 dioxygenase: 20ox2, 4334841, 9269090.
8. Gibberellin A20 => Gibberellin A1. Gibberellin A20 + 2-Oxoglutarate + Oxygen <=> Gibberellin A1 + Succinate + CO2 (R03009, EC 1.14.11.15). Catalysed by gibberellin 3beta-dioxygenase: 4323864, 4337968.

Further reactions
* Geranylgeranyl diphosphate <=> 9alpha-Copalyl diphosphate (R06312, EC 5.5.1.14). Catalysed by syn-copalyl-diphosphate synthase: CPS4 (4335090).
* 9alpha-Copalyl diphosphate => Stemar-13-ene. 9alpha-Copalyl diphosphate <=> Stemar-13-ene + Diphosphate (R09115, EC 4.2.3.33). Catalysed by stemar-13-ene synthase: 136354096.
* Stemod-13(17)-ene => syn-Stemoden-19-oate. Stemod-13(17)-ene + 3 Oxygen + 3 [Reduced NADPH---hemoprotein reductase] <=> syn-Stemoden-19-oate + 3 [Oxidized NADPH---hemoprotein reductase] + 4 H2O (R09921, EC 1.14.14.111). Catalysed by 9beta-pimara-7,15-diene oxidase: CYP99A3 (4335091), CYP99A2 (4335096).
* 9alpha-Copalyl diphosphate => 9beta-Pimara-7,15-diene. 9alpha-Copalyl diphosphate <=> 9beta-Pimara-7,15-diene + Diphosphate (R09117, EC 4.2.3.35). Catalysed by syn-pimara-7,15-diene synthase: DTS2 (4335094).
* 9beta-Pimara-7,15-diene => 9beta-Pimara-7,15-dien-19-oate. 9beta-Pimara-7,15-diene + 3 Oxygen + 3 [Reduced NADPH---hemoprotein reductase] <=> 9beta-Pimara-7,15-dien-19-oate + 3 [Oxidized NADPH---hemoprotein reductase] + 4 H2O (R09865, EC 1.14.14.111). Catalysed by 9beta-pimara-7,15-diene oxidase: CYP99A3, CYP99A2.
* 3beta-Hydroxy-9beta-pimara-7,15-diene-19,6beta-olide => Momilactone A. 3beta-Hydroxy-9beta-pimara-7,15-diene-19,6beta-olide + NAD+ <=> Momilactone A + NADH + H+ (R08916, EC 1.1.1.295). Catalysed by momilactone-A synthase: OsJ_13988 (4335093).
* 3beta-Hydroxy-9beta-pimara-7,15-diene-19,6beta-olide => Momilactone A. 3beta-Hydroxy-9beta-pimara-7,15-diene-19,6beta-olide + NADP+ <=> Momilactone A + NADPH + H+ (R08917, EC 1.1.1.295). Catalysed by momilactone-A synthase: OsJ_13988.
* 9beta-Pimara-7,15-diene => 9beta-Pimara-7,15-diene-3beta-ol. 9beta-Pimara-7,15-diene + [Reduced NADPH---hemoprotein reductase] + Oxygen <=> 9beta-Pimara-7,15-diene-3beta-ol + [Oxidized NADPH---hemoprotein reductase] + H2O (R11980, EC 1.14.14.68). Catalysed by ent-sandaracopimaradiene 3-hydroxylase / syn-pimaradiene 3-monooxygenase: CYP701A9 (4341340), CYP701A8 (4341343).
* 9alpha-Copalyl diphosphate => (12E)-9alpha-Labda-8(17),12,14-triene. 9alpha-Copalyl diphosphate <=> (12E)-9alpha-Labda-8(17),12,14-triene + Diphosphate (R09899, EC 4.2.3.99). Catalysed by ent-sandaracopimaradiene/labdatriene synthase: KS10 (4352248).
* (E,E)-Geranyllinalool <=> (E,E)-4,8,12-Trimethyltrideca-1,3,7,11-tetraene. (E,E)-Geranyllinalool + [Reduced NADPH---hemoprotein reductase] + Oxygen <=> (E,E)-4,8,12-Trimethyltrideca-1,3,7,11-tetraene + But-3-en-2-one + [Oxidized NADPH---hemoprotein reductase] + 2 H2O (R10562, EC 1.14.14.58). Catalysed by trimethyltridecatetraene synthase: 4333585.
* ent-Copalyl diphosphate => ent-Cassa-12,15-diene. ent-Copalyl diphosphate <=> ent-Cassa-12,15-diene + Diphosphate (R09119, EC 4.2.3.28). Catalysed by ent-cassa-12,15-diene synthase: DTC1 (4329724).
* ent-Cassa-12,15-diene => ent-11beta-Hydroxycassa-12,15-diene. ent-Cassa-12,15-diene + Oxygen + [Reduced NADPH---hemoprotein reductase] <=> ent-11beta-Hydroxycassa-12,15-diene + [Oxidized NADPH---hemoprotein reductase] + H2O (R09866, EC 1.14.14.112). Catalysed by ent-cassa-12,15-diene 11-hydroxylase / oryzalexin D synthase: CYP76M8 (4329722), synthase, 4329723, CYP76M7 (4341447).
* ent-Cassa-12,15-diene => ent-3beta-Hydroxycassa-12,15-dien-2-one. ent-Cassa-12,15-diene + 3 [Reduced NADPH---hemoprotein reductase] + 3 Oxygen <=> ent-3beta-Hydroxycassa-12,15-dien-2-one + 3 [Oxidized NADPH---hemoprotein reductase] + 4 H2O (R11981, EC 1.14.14.69). Catalysed by ent-cassadiene hydroxylase: CYP71Z7 (4329726).
* ent-Copalyl diphosphate => (+)-Sandaracopimaradiene. ent-Copalyl diphosphate <=> (+)-Sandaracopimaradiene + Diphosphate (R09120, EC 4.2.3.29). Catalysed by ent-sandaracopimaradiene/labdatriene synthase: KS10.
* (+)-Sandaracopimaradiene => ent-Sandaracopimaradien-3beta-ol. (+)-Sandaracopimaradiene + [Reduced NADPH---hemoprotein reductase] + Oxygen <=> ent-Sandaracopimaradien-3beta-ol + [Oxidized NADPH---hemoprotein reductase] + H2O (R11656, EC 1.14.14.70). Catalysed by ent-sandaracopimaradiene 3-hydroxylase / syn-pimaradiene 3-monooxygenase: CYP701A9, CYP701A8.
* ent-Sandaracopimaradien-3beta-ol => Oryzalexin E. ent-Sandaracopimaradien-3beta-ol + [Reduced NADPH---hemoprotein reductase] + Oxygen <=> Oryzalexin E + [Oxidized NADPH---hemoprotein reductase] + H2O (R11657, EC 1.14.14.122). Catalysed by oryzalexin E synthase: CYP76M6 (4329730).
* ent-Sandaracopimaradien-3beta-ol => Oryzalexin D. ent-Sandaracopimaradien-3beta-ol + [Reduced NADPH---hemoprotein reductase] + Oxygen <=> Oryzalexin D + [Oxidized NADPH---hemoprotein reductase] + H2O (R11658, EC 1.14.14.123). Catalysed by ent-cassa-12,15-diene 11-hydroxylase / oryzalexin D synthase: CYP76M8, synthase, 4329723, CYP76M7.
* ent-Copalyl diphosphate => ent-Pimara-8(14),15-diene. ent-Copalyl diphosphate <=> ent-Pimara-8(14),15-diene + Diphosphate (R09121, EC 4.2.3.30). Catalysed by ent-pimara-8(14),15-diene synthase: KS6 (4329728).
* ent-Copalyl diphosphate => ent-Isokaurene. ent-Copalyl diphosphate <=> ent-Isokaurene + Diphosphate (R09903, EC 4.2.3.103). Catalysed by ent-isokaurene synthase: KS5 (4329729).
* ent-Isokaurene => ent-2alpha-Hydroxyisokaurene. ent-Isokaurene + Oxygen + [Reduced NADPH---hemoprotein reductase] <=> ent-2alpha-Hydroxyisokaurene + H2O + [Oxidized NADPH---hemoprotein reductase] (R09861, EC 1.14.14.76). Catalysed by ent-isokaurene hydroxylase: CYP71Z6 (4329725).
* ent-2alpha-Hydroxyisokaurene => ent-2alpha,3alpha-Dihydroxyisokaurene. ent-2alpha-Hydroxyisokaurene + Oxygen + [Reduced NADPH---hemoprotein reductase] <=> ent-2alpha,3alpha-Dihydroxyisokaurene + H2O + [Oxidized NADPH---hemoprotein reductase] (R11978, EC 1.14.14.76). Catalysed by ent-isokaurene hydroxylase: CYP71Z6.
* ent-7alpha-Hydroxykaur-16-en-19-oic acid => 6beta,7beta-Dihydroxykaurenoic acid. ent-7alpha-Hydroxykaur-16-en-19-oic acid + [Reduced NADPH---hemoprotein reductase] + Oxygen <=> 6beta,7beta-Dihydroxykaurenoic acid + [Oxidized NADPH---hemoprotein reductase] + H2O (R06296, EC 1.14.14.107). Catalysed by ent-kaurenoic acid monooxygenase: CYP88A5.
* Gibberellin A4 => Gibberellin A34. Gibberellin A4 + 2-Oxoglutarate + Oxygen <=> Gibberellin A34 + Succinate + CO2 (R06338, EC 1.14.11.13). Catalysed by gibberellin 2beta-dioxygenase: 107276083, 4325145, 4325537, 4335758, 4336431, 4337874, 4339310, 4339600, 4342182, 9266251, 9266994.
* Gibberellin A34 <=> Gibberellin A34-catabolite (R06342, EC 1.14.11.13). Catalysed by gibberellin 2beta-dioxygenase: 107276083, 4325145, 4325537, 4335758, 4336431, 4337874, 4339310, 4339600, 4342182, 9266251, 9266994.
* Gibberellin A1 => Gibberellin A8. Gibberellin A1 + 2-Oxoglutarate + Oxygen <=> Gibberellin A8 + Succinate + CO2 (R03008, EC 1.14.11.13). Catalysed by gibberellin 2beta-dioxygenase: 107276083, 4325145, 4325537, 4335758, 4336431, 4337874, 4339310, 4339600, 4342182, 9266251, 9266994.
* Gibberellin A8 <=> Gibberellin A8-catabolite (R06345, EC 1.14.11.13). Catalysed by gibberellin 2beta-dioxygenase: 107276083, 4325145, 4325537, 4335758, 4336431, 4337874, 4339310, 4339600, 4342182, 9266251, 9266994.
* Gibberellin A12 <=> Gibberellin A53 (R06329). Catalysed by gibberellin 13-oxidase: CYP714B2 (4332734), CYP714B1 (4344303).
* Gibberellin A20 => Gibberellin A29. Gibberellin A20 + 2-Oxoglutarate + Oxygen <=> Gibberellin A29 + Succinate + CO2 (R03809, EC 1.14.11.13). Catalysed by gibberellin 2beta-dioxygenase: 107276083, 4325145, 4325537, 4335758, 4336431, 4337874, 4339310, 4339600, 4342182, 9266251, 9266994.
* Gibberellin A29 <=> Gibberellin A29-catabolite (R06344, EC 1.14.11.13). Catalysed by gibberellin 2beta-dioxygenase: 107276083, 4325145, 4325537, 4335758, 4336431, 4337874, 4339310, 4339600, 4342182, 9266251, 9266994.
* Gibberellin A9 => Gibberellin A51. Gibberellin A9 + 2-Oxoglutarate + Oxygen <=> Gibberellin A51 + Succinate + CO2 (R06337, EC 1.14.11.13). Catalysed by gibberellin 2beta-dioxygenase: 107276083, 4325145, 4325537, 4335758, 4336431, 4337874, 4339310, 4339600, 4342182, 9266251, 9266994.
* Gibberellin A51 <=> Gibberellin A51-catabolite (R06343, EC 1.14.11.13). Catalysed by gibberellin 2beta-dioxygenase: 107276083, 4325145, 4325537, 4335758, 4336431, 4337874, 4339310, 4339600, 4342182, 9266251, 9266994.

Compounds on the reference map, across all species
L-Phenylalanine; Geranylgeranyl diphosphate; Gibberellin A1; Casbene; Gibberellin A3; Gibberellin A19; Gibberellin A20; Gibberellin A8; Pimaradiene; Abietate; Aphidicolin; ent-Copalyl diphosphate; ent-Kaurene; Aconitine; Veatchine; Gibberellin A12 aldehyde; Gibberellin A53; Gibberellin A44 diacid; Gibberellin A29; Paclitaxel; Ginkgolide A; Ferruginol; Geranylgeraniol; Isopimaric acid; Pisiferic acid; Sclareol; Stevioside; 10-Deacetylbaccatin III; Gibberellin A14 aldehyde; Gibberellin A51-catabolite; Gibberellin A29-catabolite; Gibberellin A12; Gibberellin A14; Gibberellin A37 open lactone; Gibberellin A15 open lactone; Gibberellin A24; Gibberellin A36; Gibberellin A9; Gibberellin A4; Gibberellin A51; 2,3-Dehydro-gibberellin A9; Gibberellin A7; Gibberellin A34; Gibberellin A34-catabolite; Gibberellin A8-catabolite; Gibberellin A5; Kaur-16-en-18-ol; Kaur-16-en-18-al; Kaur-16-en-18-oic acid; ent-7alpha-Hydroxykaur-16-en-19-oic acid; 6beta,7beta-Dihydroxykaurenoic acid; (+)-Sandaracopimaradiene; (-)-Abietadiene; Levopimaradiene; Neoabietadiene; Palustradiene; Abietinol; Levopimarinol; Neoabietinol; Neoabietal; Levopimarinal; Abietal; Levopimaric acid; Neoabietic acid; Aphidicolan-16beta-ol; Cembrene; Taxa-4(5),11(12)-diene; Taxa-4(20),11(12)-dien-5alpha-ol; Taxa-4(20),11(12)-dien-5alpha-yl acetate; Taxa-4(20),11(12)-dien-5alpha-acetoxy-10beta-ol; Baccatin III; Copalyl diphosphate; 9alpha-Copalyl diphosphate; Gibberellin A53 aldehyde; Palustric acid; Plaunotol; 3'-N-Debenzoyl-2'-deoxytaxol; 3'-N-Debenzoyltaxol; beta-Phenylalanoyl-CoA; Momilactone A; 3beta-Hydroxy-9beta-pimara-7,15-diene-19,6beta-olide; Isopimara-7,15-diene; Palustradienol; Palustradienal; Isopimaradienol; Isopimaradienal; Stemar-13-ene; Stemod-13(17)-ene; 9beta-Pimara-7,15-diene; ent-Cassa-12,15-diene; ent-Pimara-8(14),15-diene; Fusicocca-2,10(14)-diene; Phyllocladan-16alpha-ol; ent-Isokaurene; ent-2alpha-Hydroxyisokaurene; 9beta-Pimara-7,15-dien-19-oate; ent-11beta-Hydroxycassa-12,15-diene; 10beta,14beta-Dihydroxytaxa-4(20),11-dien-5alpha-yl acetate; (13E)-Labda-7,13-dien-15-ol; (12E)-9alpha-Labda-8(17),12,14-triene; syn-Stemoden-19-oate; Copal-8-ol diphosphate; cis-Abienol; L-beta-Phenylalanine; (E,E)-Geranyllinalool; (E,E)-4,8,12-Trimethyltrideca-1,3,7,11-tetraene; Miltiradiene; Abieta-8,11,13-triene; ent-Sandaracopimaradien-3beta-ol; Oryzalexin E; Oryzalexin D; ent-8alpha-Hydroxylabd-13-en-15-yl diphosphate; Nezukol; ent-13-epi-Manoyl oxide; (-)-Kolavenyl diphosphate; 11-Hydroxyferruginol; Carnosic acid; Salviol; Sugiol; 11-Hydroxysugiol; 11,20-Dihydroxysugiol; 9beta-Pimara-7,15-diene-3beta-ol; ent-3beta-Hydroxycassa-12,15-dien-2-one; 11,20-Dihydroxyferruginol; ent-2alpha,3alpha-Dihydroxyisokaurene; 5,20-Epoxytaxa-11-en-4alpha-yl acetate; 10-Deacetyl-1-deoxybaccatin III; 5,20-Epoxy-9alpha-hydroxytaxa-11-en-4alpha-yl acetate; 5,20-Epoxy-9-oxotaxa-11-en-4alpha-yl acetate

Modules complete in this genome
* Gibberellin A12 biosynthesis, plants, GAPP => GA12 (M00927)
* Gibberellin A4/A1 biosynthesis, plants, GA12/GA53 => GA4/GA1 (M00928)

Related pathways
* Phenylalanine, tyrosine and tryptophan biosynthesis; Terpenoid backbone biosynthesis

References
* Long RM and Croteau R. Preliminary assessment of the C13-side chain 2'-hydroxylase involved in taxol biosynthesis. Biochem Biophys Res Commun 338:410-7 (2005) doi:10.1016/j.bbrc.2005.08.119
* Walker K et al. The final acylation step in taxol biosynthesis: cloning of the taxoid C13-side-chain N-benzoyltransferase from Taxus. Proc Natl Acad Sci U S A 99:9166-71 (2002) doi:10.1073/pnas.082115799
